MapMan bin: Cellular respiration > oxidative phosphorylation > cytochrome c oxidase complex > core components > component COX3
Species: Solanum lycopersicum
Database: MapMan bin assignment (MapMan store resource 539)
Identifier: 2.4.5.1.3
Parent bin: Cellular respiration > oxidative phosphorylation > cytochrome c oxidase complex > core components

Genes assigned to this bin (2):
- Solyc00g500303
- yp_009430451.1
